Pathway: Peptidoglycan biosynthesis - Microcystis ichthyoblabe
KEGG pathway micd00550
Organism: Microcystis ichthyoblabe (Prokaryotes > Bacteria > Cyanobacteriota > Microcystis)
The steps and any description are KEGG's general ones. This genome's genes are matched to them by orthology.
Only part of this genome's gene assignments is listed here.
Class: Metabolism > Glycan biosynthesis and metabolism

[Reactions]
- UDP-N-acetyl-alpha-D-glucosamine => UDP-N-acetyl-3-(1-carboxyvinyl)-D-glucosamine. Phosphoenolpyruvate + UDP-N-acetyl-alpha-D-glucosamine <=> UDP-N-acetyl-3-(1-carboxyvinyl)-D-glucosamine + Orthophosphate (R00660, EC 2.5.1.7). Catalysed by UDP-N-acetylglucosamine 1-carboxyvinyltransferase: murA (ACQY1Y_18770).
- UDP-N-acetylmuramoyl-L-alanine => UDP-N-acetylmuramoyl-L-alanyl-D-glutamate. ATP + UDP-N-acetylmuramoyl-L-alanine + D-Glutamate <=> ADP + Orthophosphate + UDP-N-acetylmuramoyl-L-alanyl-D-glutamate (R02783, EC 6.3.2.9). Catalysed by UDP-N-acetylmuramoylalanine--D-glutamate ligase: murD (ACQY1Y_23145).
- UDPMurNAc(oyl-L-Ala-D-gamma-Glu-L-Lys-D-Ala-D-Ala) + di-trans,poly-cis-Undecaprenyl phosphate => MurAc(oyl-L-Ala-D-gamma-Glu-L-Lys-D-Ala-D-Ala)-diphospho-undecaprenol. UDPMurNAc(oyl-L-Ala-D-gamma-Glu-L-Lys-D-Ala-D-Ala) + di-trans,poly-cis-Undecaprenyl phosphate <=> UMP + MurAc(oyl-L-Ala-D-gamma-Glu-L-Lys-D-Ala-D-Ala)-diphospho-undecaprenol (R05629, EC 2.7.8.13). Catalysed by phospho-N-acetylmuramoyl-pentapeptide-transferase: mraY (ACQY1Y_16980).
- MurAc(oyl-L-Ala-D-gamma-Glu-L-Lys-D-Ala-D-Ala)-diphospho-undecaprenol => Undecaprenyl-diphospho-N-acetylmuramoyl-(N-acetylglucosamine)-L-alanyl-gamma-D-glutamyl-L-lysyl-D-alanyl-D-alanine. MurAc(oyl-L-Ala-D-gamma-Glu-L-Lys-D-Ala-D-Ala)-diphospho-undecaprenol + UDP-N-acetyl-alpha-D-glucosamine <=> Undecaprenyl-diphospho-N-acetylmuramoyl-(N-acetylglucosamine)-L-alanyl-gamma-D-glutamyl-L-lysyl-D-alanyl-D-alanine + UDP (R05662, EC 2.4.1.227). Catalysed by UDP-N-acetylglucosamine--N-acetylmuramyl-(pentapeptide) pyrophosphoryl-undecaprenol N-acetylglucosamine transferase: murG (ACQY1Y_11085).
- UDP-N-acetylmuramoyl-L-alanyl-D-glutamate => UDP-N-acetylmuramoyl-L-alanyl-gamma-D-glutamyl-meso-2,6-diaminopimelate. ATP + UDP-N-acetylmuramoyl-L-alanyl-D-glutamate + meso-2,6-Diaminoheptanedioate <=> ADP + Orthophosphate + UDP-N-acetylmuramoyl-L-alanyl-gamma-D-glutamyl-meso-2,6-diaminopimelate (R02788, EC 6.3.2.13). Catalysed by UDP-N-acetylmuramoyl-L-alanyl-D-glutamate--2,6-diaminopimelate ligase: ACQY1Y_08140.
- UDP-N-acetylmuramoyl-L-alanyl-D-glutamyl-6-carboxy-L-lysyl-D-alanyl-D-alanine + di-trans,poly-cis-Undecaprenyl phosphate => Undecaprenyl-diphospho-N-acetylmuramoyl-L-alanyl-D-glutamyl-meso-2,6-diaminopimeloyl-D-alanyl-D-alanine. UDP-N-acetylmuramoyl-L-alanyl-D-glutamyl-6-carboxy-L-lysyl-D-alanyl-D-alanine + di-trans,poly-cis-Undecaprenyl phosphate <=> UMP + Undecaprenyl-diphospho-N-acetylmuramoyl-L-alanyl-D-glutamyl-meso-2,6-diaminopimeloyl-D-alanyl-D-alanine (R05630, EC 2.7.8.13). Catalysed by phospho-N-acetylmuramoyl-pentapeptide-transferase: mraY.
- Undecaprenyl-diphospho-N-acetylmuramoyl-L-alanyl-D-glutamyl-meso-2,6-diaminopimeloyl-D-alanyl-D-alanine => Undecaprenyl-diphospho-N-acetylmuramoyl-(N-acetylglucosamine)-L-alanyl-D-glutamyl-meso-2,6-diaminopimeloyl-D-alanyl-D-alanine. Undecaprenyl-diphospho-N-acetylmuramoyl-L-alanyl-D-glutamyl-meso-2,6-diaminopimeloyl-D-alanyl-D-alanine + UDP-N-acetyl-alpha-D-glucosamine <=> Undecaprenyl-diphospho-N-acetylmuramoyl-(N-acetylglucosamine)-L-alanyl-D-glutamyl-meso-2,6-diaminopimeloyl-D-alanyl-D-alanine + UDP (R05032, EC 2.4.1.227). Catalysed by UDP-N-acetylglucosamine--N-acetylmuramyl-(pentapeptide) pyrophosphoryl-undecaprenol N-acetylglucosamine transferase: murG.
- trans,trans-Farnesyl diphosphate => di-trans,poly-cis-Undecaprenyl diphosphate. trans,trans-Farnesyl diphosphate + 8 Isopentenyl diphosphate <=> di-trans,poly-cis-Undecaprenyl diphosphate + 8 Diphosphate (R06447, EC 2.5.1.31). Catalysed by undecaprenyl diphosphate synthase: uppS (ACQY1Y_00240), uppS (ACQY1Y_19545).

[Other genes on the map]
- ACQY1Y_17630: peptidoglycan D,D-transpeptidase FtsI family protein [K03587; EC 3.4.16.4]
- mrdA (ACQY1Y_02235): penicillin-binding protein 2 [K05515; EC 3.4.16.4]
- rodA (ACQY1Y_14145): peptidoglycan glycosyltransferase [K05837; EC 2.4.99.28]
